Glycerolipid metabolism in unclassified Ruminococcaceae (metagenomic species pangenome msp_0641)
Subsystem of Gut microbiome atlas model msp_0641, a genome-scale metabolic model of unclassified Ruminococcaceae (metagenomic species pangenome msp_0641). It holds 11 reactions.
The model file names no subsystems; reactions are grouped by the subsystem or pathway that their identifiers have in BiGG, VMH, KEGG or MetaCyc, so a group may be only a fragment of its pathway.

1. Glycerol:NAD+ oxidoreductase (rxn00762), EC 1.1.1.6
   NADH + H+ + Glycerone → NAD + Glycerol  (cytosol)

2. ATP:glycerol 3-phosphotransferase (rxn00615), EC 2.7.1.30
   ATP + Glycerol → ADP + Glycerol-3-phosphate  (cytosol)

3. acyl-CoA:sn-glycerol-3-phosphate 1-O-acyltransferase (rxn05901), EC 2.3.1.15
   Glycerol-3-phosphate + Acyl-CoA → CoA + 1-Acyl-sn-glycerol 3-phosphate  (cytosol)

4. 1-acylglycerol-3-phosphate O-acyltransferase (rxn06140), EC 2.3.1.51
   1-Acyl-sn-glycerol 3-phosphate + Acyl-CoA → CoA + 1,2-diacyl-sn-glycerol 3-phosphate  (cytosol)

5. Glycerol:NAD+ oxidoreductase (rxn00763), EC 1.1.1.1, 1.1.1.2, 1.1.1.21, 1.1.1.72
   NADH + H+ + D-Glyceraldehyde → NAD + Glycerol  (cytosol)

6. Glycerol:NADP+ oxidoreductase (rxn00765), EC 1.1.1.1, 1.1.1.2, 1.1.1.21, 1.1.1.72
   NADPH + H+ + D-Glyceraldehyde → NADP + Glycerol  (cytosol)

7. 1,2-Diacyl-sn-glycerol acylhydrolase (rxn06217), EC 3.1.1.3, 3.1.1.79
   H2O + 1,2-Diacyl-sn-glycerol → Carboxylic acid + H+ + Glyceride  (cytosol)

8. Glycerol-ester acylhydrolase (rxn00983), EC 3.1.1.23, 3.1.1.79
   H2O + Glyceride → Carboxylic acid + H+ + Glycerol  (cytosol)

9. UDPglucose:1,2-diacylglycerol 3-D-glucosyltransferase (rxn06219), EC 2.4.1.157
   UDP-glucose + 1,2-Diacyl-sn-glycerol ⇌ UDP + Glcbeta1->3acyl2Gro  (cytosol)

10. Diglucosyl diacylglycerol synthase (rxn06671), EC 2.4.1.-
   UDP-glucose + Glcbeta1->3acyl2Gro ⇌ UDP + Diglucosyl-diacylglycerol  (cytosol)

11. Digalactosyl-diacylglycerol galactohydrolase (rxn11609), EC 3.2.1.22
   H2O + DGDG → Galactose + MGDG  (cytosol)